Sucrose biosynthesis

Organism: Aegilops tauschii
Source: Plant Reactome R-ATA-1119465; GO: sucrose biosynthetic process (GO:0005986)

Inferred computationally, by protein orthology, from the curated rice pathway; names of forms and residue numbers follow that pathway's proteins.

Part of: Carbohydrate metabolism

Steps, following the curated links (steps without a link are placed after those that make their inputs):

Step 1: Phosphoglucomutase
G6P -> G1P
Compartment: cytosol
Catalyst: LOC109764333, phosphoglucomutase activity (EC 5.4.2.2)
Where:
  G6P = alpha-D-glucose 6-phosphate(2-)
  G1P = alpha-D-glucose 1-phosphate(2-)
Follows, from another pathway: UTP--glucose-1-phosphate uridylyltransferase (in Galactose degradation II)
Next: step 2
Leads on, in another pathway, to: UTP--glucose-1-phosphate uridylyltransferase (in Galactose degradation II); alpha-D-glucose 6-phosphate <=> fructose-6-phosphate [cytosol] (in Cytosolic glycolysis); ADP-glucose pyrophosphorylase (AGPase) (in Starch biosynthesis); Glucose-1-phosphate adenylyltransferase (amyloplast) (in Starch biosynthesis)

Step 2: UTP--glucose-1-phosphate uridylyltransferase
G1P + UTP -> PPi + UDP-Glc
Compartment: cytosol
Where:
  UDP-Glc = UDP-alpha-D-glucose(2-)

Step 3: Sucrose-phosphate synthase
UDP-Glc + Fru(6)P -> UDP + sucrose-6-phosphate
Compartment: cytosol
Catalyst: sucrose-phosphate synthase, sucrose-phosphate synthase activity (EC 2.4.1.14)
Where:
  Fru(6)P = beta-D-fructofuranose 6-phosphate(2-)
  sucrose-6-phosphate = sucrose 6(F)-phosphate
  sucrose-phosphate synthase = any of LOC109738481, LOC109780026, LOC109780714
Follows, from another pathway: UTP--glucose-1-phosphate uridylyltransferase (in Galactose degradation II)
Next: step 4

Step 4: Sucrose-phosphatase
H2O + sucrose-6-phosphate -> Pi + Suc
Compartment: cytosol
Catalyst: LOC109757507, sucrose-phosphate phosphatase activity (EC 3.1.3.24)
Where:
  Suc = sucrose

Step 5: Sucrose synthase
Fru + UDP-Glc -> Suc + UDP
Compartment: cytosol
Catalyst: sucrose synthase, sucrose synthase activity (EC 2.4.1.13)
Where:
  Fru = D-fructose
  sucrose synthase = any of AET2Gv20350000, LOC109766889, AET6Gv21012300, LOC109740648, AET7Gv20089400, AET7Gv20411100
Follows, from another pathway: UDP-glucose 4-epimerase (in Galactose degradation II); UTP--glucose-1-phosphate uridylyltransferase (in Galactose degradation II)
Leads on, in another pathway, to: UTP--glucose-1-phosphate uridylyltransferase (in Galactose degradation II)

Genes (11): AET2Gv20350000, AET6Gv21012300, AET7Gv20089400, AET7Gv20411100, LOC109738481, LOC109740648, LOC109757507, LOC109764333, LOC109766889, LOC109780026, LOC109780714